Glutathione metabolism in Abyssibacter profundi

Class: Sulfur metabolism. Proteins placed by automatic annotation (unreviewed entries).

Member: gamma-glutamyltransferase (EC 2.3.2.2); glutathione gamma-glutamate hydrolase (EC 3.4.19.13). Genes: ggt (DEH80_07115, A0A363UMP9)
  an N-terminal (5-L-glutamyl)-[peptide] + an alpha-amino acid = 5-L-glutamyl amino acid + an N-terminal L-alpha-aminoacyl-[peptide] [RHEA:23904]
  glutathione + H2O = L-cysteinylglycine + L-glutamate [RHEA:28807]
  an S-substituted glutathione + H2O = an S-substituted L-cysteinylglycine + L-glutamate [RHEA:59468]
Member: glutathione gamma-glutamate hydrolase (EC 3.4.19.13); gamma-glutamyltransferase (EC 2.3.2.2). Genes: ggt (DEH80_03380, A0A363UNK2)
  glutathione + H2O = L-cysteinylglycine + L-glutamate [RHEA:28807]
  an S-substituted glutathione + H2O = an S-substituted L-cysteinylglycine + L-glutamate [RHEA:59468]
  an N-terminal (5-L-glutamyl)-[peptide] + an alpha-amino acid = 5-L-glutamyl amino acid + an N-terminal L-alpha-aminoacyl-[peptide] [RHEA:23904]
